Fatty acid beta-oxidation in Streptomyces aidingensis

Class: Lipid metabolism. Proteins placed by automatic annotation (unreviewed entries).

Member: 3-hydroxyacyl-CoA dehydrogenase (EC 1.1.1.35). Genes: SAMN05421773_103101 (A0A1I1IM00), SAMN05421773_103342 (A0A1I1JFX2)
  a (3S)-3-hydroxyacyl-CoA + NAD(+) = a 3-oxoacyl-CoA + NADH + H(+) [RHEA:22432]
